A KEGG organism pathway
Organism: Strix uralensis (Ural owl) (Eukaryotes > Animals > Birds > Strigiformes)
Derived from the reference map by orthology, which does not show that the pathway is active here.
Only part of this genome's gene assignments is listed here.

Genes
- AMPD3 (141950005): AMP deaminase [K01490; EC 3.5.4.6]
- AMPD2 (141954334): AMP deaminase [K01490; EC 3.5.4.6]
- AMPD1 (141954364): AMP deaminase [K01490; EC 3.5.4.6]
- ATP1B1 (141935827): sodium/potassium-transporting ATPase subunit beta [K01540]
- ATP1B3 (141947026): sodium/potassium-transporting ATPase subunit beta [K01540]
- ATP1B4 (141949084): sodium/potassium-transporting ATPase subunit beta [K01540]
- FMN2 (141941647): formin-2 [K02184]
- DAAM2 (141941190): dishevelled associated activator of morphogenesis [K04512]
- DAAM1 (141943507): dishevelled associated activator of morphogenesis [K04512]
- DCN (141944318): decorin [K04660]
- LAMA2 (141940851): laminin, alpha 1/2 [K05637]
- LAMA1 (141947445): laminin, alpha 1/2 [K05637]
- 141948271: actin beta/gamma 1 [K05692]
- ACTB (141950598): actin beta/gamma 1 [K05692]
- ACTG1 (141951960): actin beta/gamma 1 [K05692]
- VCL (141945863): vinculin [K05700]
- FN1 (141945081): fibronectin 1 [K05717]
- ITGB1 (141943041): integrin beta 1 [K05719]
- MYL1 (141945090): myosin light chain 1 [K05738]
- DIAPH2 (141949475): diaphanous 2 [K05741]
- DIAPH3 (141939567): diaphanous 3 [K05745]
- SPTAN1 (141952935): spectrin alpha, non-erythrocytic (fodrin) [K06114]
- SPTBN4 (141939032): spectrin beta, non-erythrocytic 1/4/5 [K06115]
- SPTBN1 (141941579): spectrin beta, non-erythrocytic 1/4/5 [K06115]
- SPTBN5 (141943143): spectrin beta, non-erythrocytic 1/4/5 [K06115]
- COL1A2 (141941464): collagen type I alpha [K06236]
- COL1A1 (141953549): collagen type I alpha [K06236]
- COL4A2 (141939471): collagen type IV alpha [K06237]
- COL4A1 (141939472): collagen type IV alpha [K06237]
- COL4A4 (141947043): collagen type IV alpha [K06237]
- COL4A3 (141947044): collagen type IV alpha [K06237]
- COL4A6 (141949076): collagen type IV alpha [K06237]
- COL4A5 (141949280): collagen type IV alpha [K06237]
- COL6A2 (141945044): collagen type VI alpha [K06238]
- COL6A1 (141945045): collagen type VI alpha [K06238]
- COL6A3 (141945073): collagen type VI alpha [K06238]
- AGRN (141953880): agrin [K06254]
- HSPG2 (141953990): basement membrane-specific heparan sulfate proteoglycan core protein [K06255]
- SDC1 (141941716): syndecan 1 [K06257]
- DAG1 (141947917): dystroglycan 1 [K06265]
- TLN1 (141938167): talin [K06271]
- TLN2 (141948505): talin [K06271]
- ZYX (141937460): zyxin [K06273]
- ITGA2B (141953439): integrin alpha 2B [K06476]
- ITGA1 (141937724): integrin alpha 1 [K06480]
- ITGA2 (141938390): integrin alpha 2 [K06481]
- ITGA3 (141953646): integrin alpha 3 [K06482]
- ITGA4 (141945226): integrin alpha 4 [K06483]
- ITGA6 (141945275): integrin alpha 6 [K06485]
- ITGAV (141945105): integrin alpha V [K06487]
- ITGB3 (141953683): integrin beta 3 [K06493]
- ITGB4 (141952059): integrin beta 4 [K06525]
- ITGA7 (141936701): integrin alpha 7 [K06583]
- ITGA8 (141942112): integrin alpha 8 [K06584]
- ITGA9 (141948828): integrin alpha 9 [K06585]
- ITGA10 (141936181): integrin alpha 10 [K06586]
- ITGA11 (141948108): integrin alpha 11 [K06587]
- ITGB5 (141945444): integrin beta 5 [K06588]
- ITGB6 (141945333): integrin beta 6 [K06589]
- ITGB8 (141941045): integrin beta 8 [K06591]
- FBN1 (141948196): fibrillin 1 [K06825]
- NID1 (141941083): nidogen (entactin) [K06826]
- NID2 (141943593): nidogen (entactin) [K06826]
- VIM (141942312): vimentin [K07606]
- DES (141945350): desmin [K07610]
- COL9A1 (141940630): collagen type IX alpha [K08131]
- COL9A3 (141951849): collagen type IX alpha [K08131]
- COL9A2 (141954569): collagen type IX alpha [K08131]
- ANK3 (141945784): ankyrin-3 [K09259]
- TPM3 (141936463): tropomyosin 3 [K09290]
- CSRP2 (141944290): cysteine and glycine-rich protein [K09377]
- CSRP3 (141949997): cysteine and glycine-rich protein [K09377]
- CSRP1 (141954453): cysteine and glycine-rich protein [K09377]
- JUP (141953457): junction plakoglobin [K10056]
- MYL2 (141951321): myosin regulatory light chain 2 [K10351]
- MYH9 (141944555): myosin heavy chain 9/10/11/14 [K10352]
- MYH11 (141950660): myosin heavy chain 9/10/11/14 [K10352]
- MYH10 (141951967): myosin heavy chain 9/10/11/14 [K10352]
- ACTA1 (141941055): actin, alpha skeletal muscle [K10354]
- CAPZA2 (141944112): F-actin-capping protein subunit alpha [K10364]
- CAPZA1 (141954429): F-actin-capping protein subunit alpha [K10364]
- CAPZB (141953826): F-actin-capping protein subunit beta [K10365]
- DMD (141939234): dystrophin [K10366]
- TMOD4 (141936282): tropomodulin [K10370]
- TMOD1 (141937397): tropomodulin [K10370]
- 141948134: tropomodulin [K10370]
- 141948293: tropomodulin [K10370]
- TPM4 (141935282): tropomyosin 4 [K10375]
- DSP (141944949): desmoplakin [K10381]
- TRIM54 (141941671): tripartite motif-containing protein 54 [K10653]
- TNNC2 (141951570): troponin C, skeletal muscle [K12042]
- TNNI2 (141950320): troponin I, fast skeletal muscle [K12043]
- ACTC1 (141943256): actin, alpha cardiac muscle [K12314]
- ACTG2 (141935788): actin, gamma-enteric smooth muscle [K12315]
- MYBPC1 (141944164): myosin-binding protein C, slow-type [K12557]
- SGCD (141949751): delta-sarcoglycan [K12563]
- SGCG (141939726): gamma-sarcoglycan [K12564]
- SGCB (141942592): beta-sarcoglycan [K12566]
- MYBPC3 (141943087): myosin-binding protein C, cardiac-type [K12568]
- LMNA (141936248): lamin A/C [K12641]
- PKP2 (141944633): plakophilin 2 [K12642]
- MYL3 (141943562): myosin light chain 3 [K12749]
- MYL9 (141951749): myosin regulatory light chain 9 [K12755]
- FHL2 (141939426): four and a half LIM domains protein 2 [K14380]
- SDC3 (141954596): syndecan 3 [K16337]
- SDC4 (141951673): syndecan 4 [K16338]
- THBS1 (141943234): thrombospondin 1 [K16857]
- FBLN1 (141944860): fibulin 1/2 [K17307]
- FBLN2 (141947684): fibulin 1/2 [K17307]
- OBSCN (141941809): obscurin-RhoGEF [K17531; EC 2.7.11.1]
- NEB (141945512): nebulin [K18267]
- SYNE1 (141940949): nesprin-1 [K19326]
- SYNE2 (141943530): nesprin-2 [K19346]
- SUN1 (141950868): SUN domain-containing protein 1/2 [K19347]
- LBR (141941317): Delta14-sterol reductase (lamin-B receptor) [K19532; EC 1.3.1.70]
- MYOT (141949845): myotilin [K19875]
- TCAP (141953534): telethonin [K19879]
- ACTN2 (141941089): actinin alpha 2/3 [K21073]
- ANKRD1 (141945955): ankyrin repeat domain-containing protein 1 [K21433]
- SYNE3 (141943434): nesprin-3 [K21761]
- MYPN (141945768): myopalladin [K22028]
- LMOD2 (141944087): leiomodin [K22030]
- LMOD3 (141947717): leiomodin [K22030]
- LMOD1 (141954236): leiomodin [K22030]
- SSPN (141944583): sarcospan [K22194]
- 141935416: fibrillin 2/3 [K23342]
- FBN2 (141937493): fibrillin 2/3 [K23342]
- PDLIM3 (141942640): PDZ and LIM domain protein 1/2/3/4 [K23353]
- PDLIM1 (141945894): PDZ and LIM domain protein 1/2/3/4 [K23353]
- PDLIM4 (141949821): PDZ and LIM domain protein 1/2/3/4 [K23353]
- SPTBN2 (141938858): spectrin beta, non-erythrocytic 2 [K23932]
- FMNL3 (141936703): formic-like protein [K23957]
- FMNL2 (141945522): formic-like protein [K23957]
- FMNL1 (141953397): formic-like protein [K23957]
- INF2 (141943501): inverted formin-2 [K23958]
- SNTA1 (141951703): alpha-syntrophin [K24063]
- SNTB2 (141948859): beta-2-syntrophin [K24064]
- SYNPO2 (141942944): synaptopodin-2 [K24066]
- MYH7B (141951701): myosin-7B isoform X1 [K24220]
- 141951954: myosin heavy chain, skeletal muscle, adult-like [K24220]
- FHL3 (141954795): four and a half LIM domains protein 3 [K24414]
- NRAP (141946093): nebulin-related-anchoring protein [K24421]
- MYBPH (141954227): myosin-binding protein H [K24494]
- MYOM2 (141940586): myomesin [K24495]
- MYOM1 (141947603): myomesin [K24495]
- DTNA (141948240): dystrobrevin alpha [K26998]
- SGCE (141941446): epsilon-sarcoglycan [K27061]
- SGCZ (141942120): zeta-sarcoglycan [K27062]
- XIRP1 (141943731): xin actin-binding repeat-containing protein [K27381]
- FLNC (141943899): filamin-C [K27393]
- TMEM43 (141947619): transmembrane protein 43 [K27488]

The pathway described above: Cytoskeleton in muscle cells - Strix uralensis (Ural owl)
KEGG pathway sura04820
Class: Cellular Processes > Cell motility
